# Vesicle trafficking > endocytic trafficking > ESCRT-mediated sorting > ESCRT-regulatory factor (ISTL)

Organism: Musa acuminata
Source: MapMan bin assignment (PLAZA 5.0)

Genes assigned to this bin (13):
Ma03_g30730, Ma06_g25370, Ma10_g11550, Ma08_g19760, Ma05_g25880, Ma06_g04500, Ma05_g25790, Ma01_g07900, Ma03_g28010, Ma09_g10900, Ma06_g31300, Ma06_g09340, Ma09_g21850

Identifier: 22.4.1.5
Parent bin: Vesicle trafficking > endocytic trafficking > ESCRT-mediated sorting
